Protein homeostasis > proteolysis > cysteine-type peptidase activities > C15-class pyrrolidone-carboxylate peptidase
Vanilla planifolia, MapMan bin assignment (PLAZA 5.0)

Identifier: 19.4.1.4
Parent bin: Protein homeostasis > proteolysis > cysteine-type peptidase activities

Genes assigned to this bin (2):
- HPP92_013506
- HPP92_017293
